# Homologous recombination - Anastrepha obliqua (West Indian fruit fly)
KEGG pathway aoq03440
Organism: Anastrepha obliqua (West Indian fruit fly) (Eukaryotes > Animals > Insects > Diptera)
Genes are placed on KEGG's reference pathway by orthology. The organism may not use every step.
Only part of this genome's gene assignments is listed here.
Class: Genetic Information Processing > Replication and repair

## Interactions and regulation (reference wiring, genes placed by orthology)
  rad50 binds mre11.
  rad50 is linked to 129240731 [NBN] (relation type not given).

## Genes
  PNPase (129239221): polyribonucleotide nucleotidyltransferase [K00962; EC 2.7.7.8]
  129242961: cyclin-dependent kinase 1-like [K02087; EC 2.7.11.22, 2.7.11.23]
  Cdk2 (129235634): cyclin-dependent kinase 2 [K02206; EC 2.7.11.22]
  Mcm5 (129244860): DNA replication licensing factor MCM5 [K02209; EC 5.6.2.3]
  Mcm7 (129240614): DNA replication licensing factor MCM7 [K02210; EC 5.6.2.3]
  dpa (129245526): DNA replication licensing factor MCM4 [K02212; EC 5.6.2.3]
  grp (129249321): serine/threonine-protein kinase CHEK1 [K02216; EC 2.7.11.1]
  PolD1 (129240389): DNA polymerase delta subunit 1 [K02327; EC 2.7.7.7]
  PolD2 (129242553): DNA polymerase delta subunit 2 [K02328]
  Mcm2 (129246826): DNA replication licensing factor MCM2 [K02540; EC 5.6.2.3]
  Mcm3 (129253033): DNA replication licensing factor MCM3 [K02541; EC 5.6.2.3]
  Mcm6 (129248312): DNA replication licensing factor MCM6 [K02542; EC 5.6.2.3]
  Rad1 (129238540): cell cycle checkpoint protein [K02830; EC 3.1.11.2]
  mtSSB (129235587): single-stranded DNA-binding protein, mitochondrial [K03111]
  PolD3 (129247225): DNA polymerase delta subunit 3 [K03504]
  spn-A (129243814): DNA repair protein RAD51 [K04482]
  tefu (129236943): serine-protein kinase ATM [K04728; EC 2.7.11.1]
  mei-41 (129239686): serine/threonine-protein kinase ATR [K06640; EC 2.7.11.1]
  lok (129249122): serine/threonine-protein kinase CHEK2 [K06641; EC 2.7.11.1]
  Rad17 (129237703): cell cycle checkpoint protein [K06662]
  RpA-70 (129238992): replication factor A1 [K07466]
  Mlh1 (129245078): DNA mismatch repair protein MLH1 [K08734]
  Msh6 (129240097): DNA mismatch repair protein MSH6 [K08737]
  mus81 (129245804): crossover junction endonuclease MUS81 [K08991; EC 3.1.22.-]
  ben (129237890): ubiquitin-conjugating enzyme E2 N [K10580; EC 2.3.2.23]
  HERC2 (129237453): E3 ubiquitin-protein ligase HERC2 [K10595; EC 2.3.2.26]
  Uev1A (129241086): ubiquitin-conjugating enzyme E2 variant [K10704]
  mus101 (129237960): topoisomerase (DNA) II binding protein 1 [K10728]
  RecQ4 (129241553): ATP-dependent DNA helicase Q4 [K10730; EC 5.6.2.4]
  RPA2 (129241517): replication factor A2 [K10739]
  RPA3 (129249035): replication factor A3 [K10740]
  Dna2 (129239548): DNA replication ATP-dependent helicase/nuclease Dna2 [K10742; EC 5.6.2.3, 3.1.-.-]
  tos (129249387): exonuclease 1 [K10746; EC 3.1.-.-]
  mre11 (129244834): double-strand break repair protein MRE11 [K10865]
  rad50 (129243920): DNA repair protein RAD50 [K10866; EC 3.6.-.-]
  129240731: nibrin [K10867]
  129253217: RAD51-like protein 2 [K10870]
  Rad51D (129243417): RAD51-like protein 3 [K10871]
  okr (129248331): DNA repair and recombination protein RAD54 and RAD54-like protein [K10875; EC 5.6.2.-]
  129241399: DNA repair and recombination protein RAD54B [K10877; EC 5.6.2.-]
  129249156: DNA-repair protein XRCC3 [K10880]
  Sem1 (129247610): 26 proteasome complex subunit DSS1 [K10881]
  Fancm (129245686): fanconi anemia group M protein [K10896]
  Blm (129247562): bloom syndrome protein [K10901; EC 5.6.2.4]
  RecQ5 (129240918): ATP-dependent DNA helicase Q5 [K10902; EC 5.6.2.4]
  Hus1-like (129236024): HUS1 checkpoint protein [K10903]
  Rad9 (129242885): cell cycle checkpoint control protein RAD9A [K10994; EC 3.1.11.2]
  His2Av (129235860): histone H2A.v [K11251]
  129245545: histone H2A-beta, sperm-like [K11251]
  129246840: histone H2A-like [K11251]
  129247031: histone H2A [K11251]
  129247034: histone H2A [K11251]
  129247406: histone H2A [K11251]
  129247407: histone H2A [K11251]
  129247413: histone H2A [K11251]
  129247415: histone H2A [K11251]
  129247417: histone H2A [K11251]
  129247418: histone H2A [K11251]
  129247421: histone H2A [K11251]
  129247422: histone H2A [K11251]
  129247423: histone H2A [K11251]
  129247424: histone H2A [K11251]
  129247427: histone H2A [K11251]
  129247431: histone H2A [K11251]
  129247433: histone H2A [K11251]
  129247434: histone H2A [K11251]
  129247435: histone H2A [K11251]
  129247436: histone H2A [K11251]
  129247437: histone H2A [K11251]
  129247438: histone H2A [K11251]
  129247439: histone H2A [K11251]
  129247454: histone H2A [K11251]
  129247502: histone H2A [K11251]
  129247595: histone H2A [K11251]
  129247656: histone H2A-like [K11251]
  129248109: histone H2A [K11251]
  129248224: histone H2A [K11251]
  129248249: histone H2A [K11251]
  129248250: histone H2A [K11251]
  129248281: histone H2A [K11251]
  129248318: histone H2A-like [K11251]
  129248403: histone H2A-like [K11251]
  129248404: histone H2A [K11251]
  129248417: histone H2A [K11251]
  129248454: histone H2A [K11251]
  129248517: histone H2A [K11251]
  129249051: histone H2A [K11251]
  129249052: histone H2A [K11251]
  129249144: histone H2A [K11251]
  129249277: histone H2A [K11251]
  129249337: histone H2A [K11251]
  129249339: histone H2A [K11251]
  129249342: histone H2A [K11251]
  129249343: histone H2A [K11251]
  129249344: histone H2A [K11251]
  129249345: histone H2A [K11251]
  129249347: histone H2A [K11251]
  129249368: histone H2A-like [K11251]
  129249369: histone H2A-like [K11251]
  129249417: histone H2A-like [K11251]
  129249418: histone H2A-like [K11251]
  129249419: histone H2A-like [K11251]
  129249420: histone H2A-like [K11251]
  129249421: histone H2A-like [K11251]
  129249422: histone H2A-like [K11251]
  129249423: histone H2A-like [K11251]
  129249424: histone H2A-like [K11251]
  129249462: histone H2A-like [K11251]
  pds5 (129244829): sister chromatid cohesion protein PDS5 [K11267]
  slx1 (129246043): structure-specific endonuclease subunit SLX1 [K15078; EC 3.6.1.-]
  Pif1 (129247668): ATP-dependent DNA helicase PIF1 [K15255; EC 5.6.2.3]
  129236053: flap endonuclease GEN-like [K15338; EC 3.1.-.-]
  129240216: fidgetin-like protein 1 [K22766; EC 5.6.2.-]
  SMC5 (129252173): structural maintenance of chromosomes protein 5 [K22803]
  SMC6 (129237600): structural maintenance of chromosomes protein 6 [K22804]
  Nse1 (129243009): non-structural maintenance of chromosomes element 1 [K22817; EC 2.3.2.27]
  MAGE (129237857): non-structural maintenance of chromosomes element 3 [K22823]
  Nse4 (129237504): non-structural maintenance of chromosomes element 4 [K22825]
